Organism: Subtercola boreus. Proteins placed by automatic annotation (unreviewed entries).

Sub-pathway: (R,R)-butane-2,3-diol from pyruvate
Step 2 of 3: acetolactate decarboxylase (EC 4.1.1.5). Genes: B7R54_06275 (A0A3E0VFZ5)
  (2S)-2-acetolactate + H(+) = (R)-acetoin + CO2 [RHEA:21580]

Pathway: (R,R)-butane-2,3-diol biosynthesis (polyol metabolism) in Subtercola boreus.
